Complex: U1 snRNP predicted complex
Organism: Homo sapiens
Complex Portal accession: CPX-26323

Components:
SNRPB2 (U2 small nuclear ribonucleoprotein B'', UniProt P08579)
SNRNP70 (U1 small nuclear ribonucleoprotein 70 kDa, UniProt P08621)
SNRPC (U1 small nuclear ribonucleoprotein C, UniProt P09234)
GEMIN7 (Gem-associated protein 7, UniProt Q9H840)

Evidence: machine learning method evidence used in automatic assertion (ECO:0008004)
References: PMID 34819669